Pathway: MAPK signaling pathway - Oryx dammah (scimitar-horned oryx)
KEGG pathway oda04010
Organism: Oryx dammah (scimitar-horned oryx) (Eukaryotes > Animals > Mammals > Artiodactyla)
Derived from the reference map by orthology, which does not show that the pathway is active here.
Class: Environmental Information Processing > Signal transduction

## Interactions and regulation (reference wiring, genes placed by orthology)
* Key: -> activation, -| inhibition, => induced expression, =| repressed expression, --- binding, -+- dissociation, ..> indirect effect, -/- lost interaction, ... state change.
* 3',5'-Cyclic AMP -> RAPGEF2; PRKACB/PRKACA
* RAPGEF2 -> HRAS group (HRAS, KRAS, NRAS, RRAS, RRAS2, MRAS)
* HRAS group -> BRAF; RAF1; ARAF
* HRAS group is linked to MAP3K1 (relation type not given)
* ARAF -> MAP2K1/120860906 [MAP2K1]; MAP2K2 (phosphorylation)
* MAP2K2 phosphorylates MAPK1/MAPK3/120882996 [ERK]
* MAPK1/MAPK3/120882996 [ERK] --- LAMTOR3
* MAPK1/MAPK3/120882996 [ERK] phosphorylates MAPT, STMN1, PLA2G4F group (PLA2G4F, PLA2G4E, PLA2G4B, PLA2G4D, PLA2G4A), MKNK1/MKNK2, RPS6KA1 group (RPS6KA1, RPS6KA2, RPS6KA6, RPS6KA3), ELK1, ELK4 and the complex of MYC + MAX
* LAMTOR3 --- MAP2K1/120860906 [MAP2K1]; MAP2K2
* MAP2K1/120860906 [MAP2K1] phosphorylates MAPK1/MAPK3/120882996 [ERK]
* RPS6KA1 group phosphorylates ATF4
* MKNK1/MKNK2 phosphorylates ATF4
* RAF1 phosphorylates MAP2K1/120860906 [MAP2K1] and MAP2K2
* BRAF phosphorylates MAP2K1/120860906 [MAP2K1] and MAP2K2
* MAP3K1 phosphorylates CHUK/IKBKB/IKBKG, MAP2K4, MAP2K1/120860906 [MAP2K1] and MAP2K2
* CHUK/IKBKB/IKBKG ..> NFKB1/NFKB2/RELA
* MAP2K4 --- MAPK8IP3; CRK/CRKL; FLNA; ARRB2/ARRB1
* MAP2K4 phosphorylates MAPK10/MAPK9/MAPK8
* MAPK8IP3 --- MAP3K1
* MAPK10/MAPK9/MAPK8 --- MAPK8IP3; CRK/CRKL
* MAPK10/MAPK9/MAPK8 phosphorylates JUN/FOS, JUND, ELK1 and TP53
* MAPK10/MAPK9/MAPK8 -| NFATC1; NFATC3 (phosphorylation)
* PRKACB/PRKACA phosphorylates RAP1A/RAP1B
* RAP1A/RAP1B -> BRAF
* Diacylglycerol -> PRKCA/PRKCB/PRKCG; PRKACB/PRKACA
* PRKCA/PRKCB/PRKCG phosphorylates HRAS group and RAF1
* CACNA1A group (CACNA1A, CACNA1B, CACNA1C, CACNA1D, CACNA1E, CACNA1F, CACNA1G, CACNA1H, CACNA1I, CACNA1S, CACNA2D1, CACNA2D2, CACNA2D3, CACNA2D4, CACNB1, CACNB2, CACNB4, CACNG1, CACNG3, CACNG4, CACNG5, CACNG6, CACNG7, CACNG8, 120858174 [CACNB3], 120861291 [CACNB3], 120858571 [CACNG2], 120861198 [CACNG2]) is linked to RASGRF1/RASGRF2 and RASGRP1 group (RASGRP1, RASGRP2, RASGRP3, RASGRP4) via Calcium cation
* RASGRP1 group -> HRAS group
* RASGRF1/RASGRF2 -> HRAS group
* EGF group (EGF, TGFA, EREG, AREG, FGF1, FGF2, FGF7, FGF6, FGF5, FGF22, FGF17, FGF20, FGF8, FGF3, FGF4, FGF10, FGF18, FGF16, FGF9, FGF19, FGF21, FGF23, NGF, BDNF, NTF3, NTF4, INS, IGF1, IGF2, PDGFA, PDGFB, PDGFC, PDGFD, CSF1, KITLG, FLT3LG, VEGFA, VEGFB, PGF, VEGFD, HGF, ANGPT1, ANGPT2, ANGPT4, EFNA3, EFNA1, EFNA4, EFNA5, EFNA2, GDNF, NRTN, PSPN, 120860535 [VEGFC_D], 120865839 [VEGFC_D], 120860691 [ANGPT1]) -> EGFR group (EGFR, ERBB2, ERBB3, FGFR1, FGFR2, FGFR3, FGFR4, NGFR, NTRK1, NTRK2, INSR, IGF1R, PDGFRA, PDGFRB, CSF1R, KIT, FLT3, FLT1, FLT4, KDR, MET, TEK, EPHA2, 120854102 [ERBB4], 120860461 [RET], 120865390 [RET])
* GNA12/GNG12/GNG14 -> RASA2
* RASA2 -| HRAS group
* SOS1/SOS2 --- GRB2
* SOS1/SOS2 -> HRAS group
* GRB2 --- EGFR group
* NF1 -| HRAS group
* RASA1 -| HRAS group
* PTPRR group (PTPRR, PTPN5, PTPN7, DUSP3) -| MAPK1/MAPK3/120882996 [ERK] (dephosphorylation)
* DUSP1 group (DUSP1, DUSP16, DUSP4, DUSP7, DUSP5, DUSP8, DUSP2, DUSP6, DUSP9, DUSP10) -| MAPK1/MAPK3/120882996 [ERK] (dephosphorylation)
* HSPA8/120860034 [HSPA1_6_8]/120870564 [HSPA1_6_8] -| MAPK10/MAPK9/MAPK8
* PPP3CA group (PPP3CA, PPP3CB, PPP3CC, PPP3R1, PPP3R2) dephosphorylates NFATC1 and NFATC3
* the complex of SRF + ELK4 + ELK1 => FOS
* SRF --- ELK1; ELK4
* RAC1 group (RAC1, CDC42, RAC3, 120858556 [RAC2], 120861180 [RAC2]) -> MAP3K1; PAK1/PAK2
* PAK1/PAK2 phosphorylates MAP3K2/MAP3K3
* MAP4K4 phosphorylates MAP3K1
* MAP4K3 phosphorylates MAP3K1
* MAP3K9/MAP3K10/MAP3K21 phosphorylates MAP2K7
* MAP2K7 --- MAPK8IP3
* MAP2K7 phosphorylates MAPK10/MAPK9/MAPK8
* MAP3K8 phosphorylates MAP3K14, CHUK/IKBKB/IKBKG, MAP2K1/120860906 [MAP2K1] and MAP2K2
* MAP3K14 ..> NFKB1/NFKB2/RELA
* MAP3K14 phosphorylates CHUK/IKBKB/IKBKG
* PPM1A -| MAP2K3; MAP2K6; MAP2K7; MAP2K4 (dephosphorylation)
* MAP2K6 phosphorylates MAPK12 group (MAPK12, MAPK11, MAPK13, MAPK14)
* MAPK12 group phosphorylates ATF2, ELK1, TP53, ELK4, DDIT3, MAX, MEF2C, MAPKAPK5, MAPKAPK2/MAPKAPK3, RPS6KA5/RPS6KA4/120861697 [RPS6KA5] and CDC25B
* RPS6KA5/RPS6KA4/120861697 [RPS6KA5] phosphorylates ATF4
* MAPKAPK2/MAPKAPK3 phosphorylates HSPB1 and ATF4
* MAPKAPK5 phosphorylates HSPB1
* MAP2K3 phosphorylates MAPK12 group
* MAPK8IP1/MAPK8IP2 --- MAPK10/MAPK9/MAPK8; MAP2K7; MAP3K11; MAP4K1
* MAP4K1 phosphorylates MAP3K11
* MAP3K11 --- MAPK8IP3
* MAP3K11 phosphorylates MAP2K7
* DUSP16 group (DUSP16, DUSP4, DUSP7, DUSP5, DUSP8, DUSP2, DUSP9, DUSP10) -| MAPK10/MAPK9/MAPK8; MAPK12 group (dephosphorylation)
* MECOM -| MAPK10/MAPK9/MAPK8
* TNF -> TNFRSF1A
* TNFRSF1A is linked to TRADD (relation type not given)
* TRADD -> TRAF2
* TRADD -> CASP3 (indirect effect)
* CASP3 -> STK4/STK3; PAK1/PAK2; MAP3K1
* TRAF2 -> MAP4K2; MAP3K5; MAP3K1; TAB1
* TAB1 -> MAP3K7
* MAP3K7 phosphorylates MAP3K14, CHUK/IKBKB/IKBKG, MAP2K3, MAP2K6 and NLK
* MAP3K5 phosphorylates MAP2K3 and MAP2K6
* IL1A/IL1B -> IL1R1/IL1RAP
* IL1R1/IL1RAP -> MYD88
* MYD88 -> IRAK1/IRAK4/120861265 [IRAK4]
* IRAK1/IRAK4/120861265 [IRAK4] -> TRAF6 (indirect effect)
* TRAF6 --- TAB1
* FASLG -> FAS
* FAS -> DAXX
* DAXX -> MAP3K5
* TGFB1/TGFB2/TGFB3 -> TGFBR2/TGFBR1
* TGFBR2/TGFBR1 -> DAXX
* Lipopolysaccharide -> CD14
* CD14 ..> TAB1
* MAP3K12/MAP3K13 phosphorylates MAP2K7
* MAP3K20 phosphorylates MAP2K7
* MAP3K6 phosphorylates MAP2K3 and MAP2K6
* AKT2/AKT1/AKT3 -| MAP3K5; MAP2K4 (phosphorylation)
* PTPRR group -| MAPK10/MAPK9/MAPK8; MAPK12 group (dephosphorylation)
* GADD45A/GADD45B/GADD45G -> MAP3K4
* MAP3K4 -> MAP2K3; MAP2K6 (phosphorylation)
* TAB2 --- TRAF6
* TAB2 -> MAP3K7
* ECSIT --- TRAF6
* TAOK1/TAOK3/TAOK2 -> MAP2K3; MAP2K6 (phosphorylation)
* PPM1B -| MAP3K7 (dephosphorylation)
* PPP5C -| MAP3K5 (dephosphorylation)
* 120852514 [MAP2K5]/120860892 [MAP2K5] phosphorylates MAPK7
* MAPK7 phosphorylates NR4A1

## Genes
* CASP3 (120865721): caspase-3 [K02187; EC 3.4.22.56]
* DAXX (120869836): death-associated protein 6 [K02308]
* NFKB1 (120861869): nuclear factor NF-kappa-B p105 subunit isoform X1 [K02580]
* NGF (120856034): beta-nerve growth factor [K02582]
* NGFR (120867310): tumor necrosis factor receptor superfamily member 16 [K02583]
* PRKCA (120866588): protein kinase C alpha type isoform X1 [K02677; EC 2.7.11.13]
* HRAS (120874214): GTPase HRas isoform X1 [K02833]
* SOS1 (120851694): son of sevenless homolog 1 isoform X1 [K03099]
* SOS2 (120853124): son of sevenless homolog 2 [K03099]
* TNF (120870534): tumor necrosis factor [K03156]
* TNFRSF1A (120858711): tumor necrosis factor receptor superfamily member 1A [K03158]
* TRADD (120872773): tumor necrosis factor receptor type 1-associated DEATH domain protein [K03171]
* TRAF2 (120852193): TNF receptor-associated factor 2 isoform X1 [K03173; EC 2.3.2.27]
* TRAF6 (120876881): TNF receptor-associated factor 6 [K03175; EC 2.3.2.27]
* NTRK1 (120855667): high affinity nerve growth factor receptor [K03176; EC 2.7.10.1]
* 120860034: heat shock 70 kDa protein 1B [K03283]
* 120870564: heat shock 70 kDa protein 1-like [K03283]
* HSPA8 (120876388): heat shock cognate 71 kDa protein [K03283]
* CACNA1A (120864066): voltage-dependent P/Q-type calcium channel subunit alpha-1A isoform X1 [K04344]
* PRKACB (120856949): cAMP-dependent protein kinase catalytic subunit beta isoform X1 [K04345; EC 2.7.11.11]
* PRKACA (120864090): cAMP-dependent protein kinase catalytic subunit alpha [K04345; EC 2.7.11.11]
* GNA12 (120882944): guanine nucleotide-binding protein subunit alpha-12 [K04346]
* GNG12 (120857016): guanine nucleotide-binding protein G(I)/G(S)/G(O) subunit gamma-12 [K04347]
* GNG14 (120864061): putative guanine nucleotide-binding protein G(I)/G(S)/G(O) subunit gamma-14 [K04347]
* PPP3CA (120861873): serine/threonine-protein phosphatase 2B catalytic subunit alpha isoform isoform X1 [K04348; EC 3.1.3.16]
* PPP3CB (120865288): serine/threonine-protein phosphatase 2B catalytic subunit beta isoform isoform X1 [K04348; EC 3.1.3.16]
* PPP3CC (120865483): serine/threonine-protein phosphatase 2B catalytic subunit gamma isoform isoform X1 [K04348; EC 3.1.3.16]
* RASGRF1 (120875558): Ras-specific guanine nucleotide-releasing factor 1 [K04349]
* RASGRP1 (120853230): RAS guanyl-releasing protein 1 [K04350]
* RASA1 (120863292): Ras GTPase-activating protein 1 [K04352]
* RAP1A (120856682): ras-related protein Rap-1A [K04353]
* BDNF (120876831): brain-derived neurotrophic factor [K04355]
* NTF3 (120858702): neurotrophin 3 [K04356]
* EGF (120862277): LOW QUALITY PROTEIN: pro-epidermal growth factor [K04357]
* FGF7 (120852969): fibroblast growth factor 7 [K04358]
* FGF6 (120857882): fibroblast growth factor 6 [K04358]
* FGF5 (120861494): fibroblast growth factor 5 [K04358]
* FGF22 (120863735): fibroblast growth factor 22 [K04358]
* FGF17 (120865280): fibroblast growth factor 17 isoform X1 [K04358]
* FGF20 (120865787): fibroblast growth factor 20 [K04358]
* FGF8 (120873551): fibroblast growth factor 8 isoform X1 [K04358]
* FGF3 (120874109): fibroblast growth factor 3 [K04358]
* FGF4 (120874146): fibroblast growth factor 4 [K04358]
* FGF10 (120879448): fibroblast growth factor 10 [K04358]
* FGF18 (120879682): fibroblast growth factor 18 [K04358]
* FGF16 (120881943): fibroblast growth factor 16 [K04358]
* FGF9 (120882958): fibroblast growth factor 9 [K04358]
* PDGFA (120882986): platelet-derived growth factor subunit A [K04359]
* NTRK2 (120866819): BDNF/NT-3 growth factors receptor isoform X1 [K04360; EC 2.7.10.1]
* EGFR (120867903): epidermal growth factor receptor [K04361; EC 2.7.10.1]
* FGFR1 (120865665): fibroblast growth factor receptor 1 isoform X1 [K04362; EC 2.7.10.1]
* PDGFRA (120862113): platelet-derived growth factor receptor alpha [K04363; EC 2.7.10.1]
* GRB2 (120866765): growth factor receptor-bound protein 2 [K04364]
* BRAF (120877657): serine/threonine-protein kinase B-raf isoform X1 [K04365; EC 2.7.11.1]
* RAF1 (120868108): RAF proto-oncogene serine/threonine-protein kinase isoform X1 [K04366; EC 2.7.11.1]
* MAP2K1 (120852527): dual specificity mitogen-activated protein kinase kinase 1 isoform X1 [K04368; EC 2.7.12.2]
* 120860906: dual specificity mitogen-activated protein kinase kinase 1 isoform X1 [K04368; EC 2.7.12.2]
* MAP2K2 (120864821): dual specificity mitogen-activated protein kinase kinase 2 isoform X1 [K04369; EC 2.7.12.2]
* LAMTOR3 (120861895): ragulator complex protein LAMTOR3 [K04370]
* MAPK1 (120871418): mitogen-activated protein kinase 1 [K04371; EC 2.7.11.24]
* MAPK3 (120876943): mitogen-activated protein kinase 3 [K04371; EC 2.7.11.24]
* 120882996: mitogen-activated protein kinase 1-like [K04371; EC 2.7.11.24]
* MKNK1 (120856199): MAP kinase-interacting serine/threonine-protein kinase 1 isoform X1 [K04372; EC 2.7.11.1]
* MKNK2 (120864756): MAP kinase-interacting serine/threonine-protein kinase 2 isoform X1 [K04372; EC 2.7.11.1]
* RPS6KA1 (120855035): ribosomal protein S6 kinase alpha-1 isoform X1 [K04373; EC 2.7.11.1]
* RPS6KA2 (120862994): ribosomal protein S6 kinase alpha-2 isoform X1 [K04373; EC 2.7.11.1]
* RPS6KA6 (120881901): ribosomal protein S6 kinase alpha-6 isoform X1 [K04373; EC 2.7.11.1]
* RPS6KA3 (120882301): ribosomal protein S6 kinase alpha-3 isoform X1 [K04373; EC 2.7.11.1]
* ATF4 (120857618): cyclic AMP-dependent transcription factor ATF-4 [K04374]
* ELK1 (120882074): ETS domain-containing protein Elk-1 [K04375]
* ELK4 (120879956): ETS domain-containing protein Elk-4 [K04376]
* MYC (120878883): myc proto-oncogene protein [K04377]
* SRF (120870079): serum response factor [K04378]
* FOS (120852702): proto-oncogene c-Fos [K04379]
* MAPT (120866971): microtubule-associated protein tau isoform X1 [K04380]
* STMN1 (120855085): stathmin [K04381]
* IL1A (120851458): interleukin-1 alpha [K04383]
* IL1R1 (120883612): interleukin-1 receptor type 1 [K04386]
* TGFBR2 (120867879): TGF-beta receptor type-2 isoform X1 [K04388; EC 2.7.11.30]
* FASLG (120880243): tumor necrosis factor ligand superfamily member 6 [K04389]
* FAS (120873794): tumor necrosis factor receptor superfamily member 6 [K04390]
* CD14 (120863565): monocyte differentiation antigen CD14 [K04391]
* RAC1 (120856144): ras-related C3 botulinum toxin substrate 1 [K04392]
* CDC42 (120855017): cell division control protein 42 homolog isoform X1 [K04393]
* GADD45A (120857017): growth arrest and DNA damage-inducible protein GADD45 alpha [K04402]
* GADD45B (120864775): growth arrest and DNA damage-inducible protein GADD45 beta [K04402]
* GADD45G (120864843): growth arrest and DNA damage-inducible protein GADD45 gamma [K04402]
* TAB1 (120857622): TGF-beta-activated kinase 1 and MAP3K7-binding protein 1 isoform X1 [K04403]
* TAB2 (120862594): TGF-beta-activated kinase 1 and MAP3K7-binding protein 2 [K04404]
* ECSIT (120863928): evolutionarily conserved signaling intermediate in Toll pathway [K04405]
* MAP4K3 (120851698): mitogen-activated protein kinase kinase kinase kinase 3 isoform X1 [K04406; EC 2.7.11.1]
* MAP4K4 (120883605): mitogen-activated protein kinase kinase kinase kinase 4 isoform X1 [K04407; EC 2.7.11.1]
* MAP4K1 (120872481): mitogen-activated protein kinase kinase kinase kinase 1 isoform X1 [K04408; EC 2.7.11.1]
* PAK1 (120874285): serine/threonine-protein kinase PAK 1 [K04409; EC 2.7.11.1]
* PAK2 (120870187): serine\/threonine-protein kinase PAK 2 [K04410; EC 2.7.11.1]
* STK4 (120869551): serine\/threonine-protein kinase 4 isoform X1 [K04411]
* STK3 (120878440): serine/threonine-protein kinase 3 isoform X1 [K04412]
* MAP4K2 (120874633): mitogen-activated protein kinase kinase kinase kinase 2 isoform X1 [K04414; EC 2.7.11.1]
* MAP3K8 (120869009): LOW QUALITY PROTEIN: mitogen-activated protein kinase kinase kinase 8 [K04415; EC 2.7.11.25]
* MAP3K1 (120879530): mitogen-activated protein kinase kinase kinase 1 [K04416; EC 2.7.11.25]
* MAP3K9 (120852752): mitogen-activated protein kinase kinase kinase 9 isoform X1 [K04417; EC 2.7.11.25]
* MAP3K10 (120872378): mitogen-activated protein kinase kinase kinase 10 isoform X1 [K04418; EC 2.7.11.25]
* MAP3K11 (120874631): mitogen-activated protein kinase kinase kinase 11 [K04419; EC 2.7.11.25]
* MAP3K2 (120854033): mitogen-activated protein kinase kinase kinase 2 [K04420; EC 2.7.11.25]
* MAP3K3 (120866946): mitogen-activated protein kinase kinase kinase 3 isoform X1 [K04421; EC 2.7.11.25]
* MAP3K13 (120872231): mitogen-activated protein kinase kinase kinase 13 [K04422; EC 2.7.11.25]
* MAP3K12 (120858298): mitogen-activated protein kinase kinase kinase 12 [K04423; EC 2.7.11.25]
* MAP3K20 (120854932): mitogen-activated protein kinase kinase kinase 20 isoform X1 [K04424; EC 2.7.11.25]
* MAP3K6 (120855117): mitogen-activated protein kinase kinase kinase 6 isoform X1 [K04425; EC 2.7.11.25]
* MAP3K5 (120863070): mitogen-activated protein kinase kinase kinase 5 [K04426; EC 2.7.11.25]
* MAP3K7 (120862713): mitogen-activated protein kinase kinase kinase 7 isoform X1 [K04427; EC 2.7.11.25]
* MAP3K4 (120862825): mitogen-activated protein kinase kinase kinase 4 isoform X1 [K04428; EC 2.7.11.25]
* TAOK1 (120866267): serine\/threonine-protein kinase TAO1 [K04429; EC 2.7.11.1]
* TAOK3 (120871565): serine\/threonine-protein kinase TAO3 isoform X1 [K04429; EC 2.7.11.1]
* TAOK2 (120876488): serine\/threonine-protein kinase TAO2 [K04429; EC 2.7.11.1]
* MAP2K4 (120865967): dual specificity mitogen-activated protein kinase kinase 4 isoform X1 [K04430; EC 2.7.12.2]
* MAP2K7 (120863895): dual specificity mitogen-activated protein kinase kinase 7 isoform X1 [K04431; EC 2.7.12.2]
* MAP2K3 (120867361): dual specificity mitogen-activated protein kinase kinase 3 [K04432; EC 2.7.12.2]
* MAP2K6 (120866612): dual specificity mitogen-activated protein kinase kinase 6 isoform X1 [K04433; EC 2.7.12.2]
* MAPK8IP1 (120876927): C-Jun-amino-terminal kinase-interacting protein 1 [K04434]
* MAPK8IP2 (120857790): C-Jun-amino-terminal kinase-interacting protein 2 [K04435]
* MAPK8IP3 (120872952): mitogen-activated protein kinase 8 interacting protein 3 [K04436]
* FLNA (120881795): filamin-A isoform X1 [K04437]
* CRK (120866233): adapter molecule crk isoform X1 [K04438]
* CRKL (120871323): crk-like protein [K04438]
* ARRB2 (120866097): beta-arrestin-2 isoform X1 [K04439]
* ARRB1 (120876768): beta-arrestin-1 isoform X1 [K04439]
* MAPK10 (120861535): mitogen-activated protein kinase 10 isoform X1 [K04440; EC 2.7.11.24]
* MAPK9 (120864358): mitogen-activated protein kinase 9 isoform X1 [K04440; EC 2.7.11.24]
* MAPK8 (120865345): mitogen-activated protein kinase 8 isoform X1 [K04440; EC 2.7.11.24]
* MAPK12 (120857807): mitogen-activated protein kinase 12 [K04441; EC 2.7.11.24]
* MAPK11 (120857808): mitogen-activated protein kinase 11 isoform X1 [K04441; EC 2.7.11.24]
* MAPK13 (120870210): mitogen-activated protein kinase 13 isoform X1 [K04441; EC 2.7.11.24]
* MAPK14 (120870211): mitogen-activated protein kinase 14 isoform X1 [K04441; EC 2.7.11.24]
* MAPKAPK5 (120871394): MAP kinase-activated protein kinase 5 [K04442; EC 2.7.11.1]
* MAPKAPK2 (120879875): MAP kinase-activated protein kinase 2 [K04443; EC 2.7.11.1]
* MAPKAPK3 (120868315): MAP kinase-activated protein kinase 3 [K04444; EC 2.7.11.1]
* RPS6KA5 (120853536): ribosomal protein S6 kinase alpha-5 isoform X1 [K04445; EC 2.7.11.1]
* 120861697: LOW QUALITY PROTEIN: ribosomal protein S6 kinase alpha-5-like [K04445; EC 2.7.11.1]
* NFATC1 (120880955): nuclear factor of activated T-cells, cytoplasmic 1 isoform X1 [K04446]
* JUN (120857086): transcription factor AP-1 [K04448]
* JUND (120864260): transcription factor jun-D [K04449]
* ATF2 (120854293): cyclic AMP-dependent transcription factor ATF-2 isoform X1 [K04450]
* TP53 (120866037): cellular tumor antigen p53 isoform X1 [K04451]
* DDIT3 (120857494): DNA damage-inducible transcript 3 [K04452]
* MAX (120852828): Max protein [K04453]
* MEF2C (120863452): MADS-box transcription enhancer factor 2C [K04454]
* HSPB1 (120878843): heat shock protein beta-1 [K04455]
* AKT2 (120872394): RAC-beta serine/threonine-protein kinase isoform X1 [K04456; EC 2.7.11.1]
* AKT1 (120875130): RAC-alpha serine/threonine-protein kinase [K04456; EC 2.7.11.1]
* AKT3 (120880303): RAC-gamma serine/threonine-protein kinase isoform X1 [K04456; EC 2.7.11.1]
* PPM1A (120852862): protein phosphatase 1A [K04457; EC 3.1.3.16]
* PTPRR (120857749): receptor-type tyrosine-protein phosphatase R [K04458; EC 3.1.3.48]
* DUSP16 (120858862): dual specificity protein phosphatase 16 [K04459; EC 3.1.3.16, 3.1.3.48]
* DUSP4 (120865608): dual specificity protein phosphatase 4 [K04459; EC 3.1.3.16, 3.1.3.48]
* DUSP7 (120868345): dual specificity protein phosphatase 7 [K04459; EC 3.1.3.16, 3.1.3.48]
* DUSP5 (120873622): dual specificity protein phosphatase 5 [K04459; EC 3.1.3.16, 3.1.3.48]
* DUSP8 (120874187): dual specificity protein phosphatase 8 [K04459; EC 3.1.3.16, 3.1.3.48]
* DUSP2 (120883537): dual specificity protein phosphatase 2 [K04459; EC 3.1.3.16, 3.1.3.48]
* PPP5C (120872256): serine/threonine-protein phosphatase 5 [K04460; EC 3.1.3.16]
* PPM1B (120851718): protein phosphatase 1B [K04461; EC 3.1.3.16]
* MECOM (120869247): histone-lysine N-methyltransferase MECOM isoform X1 [K04462; EC 2.1.1.367]
* 120852514: dual specificity mitogen-activated protein kinase kinase 5 isoform X1 [K04463; EC 2.7.12.2]
* 120860892: dual specificity mitogen-activated protein kinase kinase 5 isoform X1 [K04463; EC 2.7.12.2]
* MAPK7 (120867405): mitogen-activated protein kinase 7 isoform X1 [K04464; EC 2.7.11.24]
* NR4A1 (120858245): nuclear receptor subfamily 4 group A member 1 isoform X1 [K04465]
* MAP3K14 (120866995): mitogen-activated protein kinase kinase kinase 14 [K04466; EC 2.7.11.25]
* CHUK (120873530): inhibitor of nuclear factor kappa-B kinase subunit alpha isoform X1 [K04467; EC 2.7.11.10]
* NLK (120866310): serine/threonine-protein kinase NLK isoform X1 [K04468; EC 2.7.11.24]
* NFKB2 (120873568): nuclear factor of kappa light polypeptide gene enhancer in B-cells 2 [K04469]
* IL1B (120851459): interleukin-1 beta [K04519]
* INS (120874170): insulin [K04526]
* INSR (120863920): insulin receptor isoform X1 [K04527; EC 2.7.10.1]
* TGFBR1 (120862774): TGF-beta receptor type-1 isoform X1 [K04674; EC 2.7.11.30]
* IL1RAP (120872697): interleukin-1 receptor accessory protein isoform X1 [K04723]
* MYD88 (120867827): myeloid differentiation primary response protein MyD88 isoform X1 [K04729]
* IRAK1 (120881806): interleukin-1 receptor-associated kinase 1 [K04730; EC 2.7.11.1]
* IRAK4 (120857909): interleukin-1 receptor-associated kinase 4 isoform X1 [K04733; EC 2.7.11.1]
* 120861265: interleukin-1 receptor-associated kinase 4 isoform X1 [K04733; EC 2.7.11.1]
* RELA (120874649): transcription factor p65 [K04735]
* CACNA1B (120852240): voltage-dependent N-type calcium channel subunit alpha-1B isoform X1 [K04849]
* CACNA1C (120857839): voltage-dependent L-type calcium channel subunit alpha-1C isoform X1 [K04850]
* CACNA1D (120868392): voltage-dependent L-type calcium channel subunit alpha-1D isoform X1 [K04851]
* CACNA1E (120880491): voltage-dependent R-type calcium channel subunit alpha-1E [K04852]
* CACNA1F (120881638): voltage-dependent L-type calcium channel subunit alpha-1F [K04853]
* CACNA1G (120867316): voltage-dependent T-type calcium channel subunit alpha-1G isoform X1 [K04854]
* CACNA1H (120872782): voltage-dependent T-type calcium channel subunit alpha-1H isoform X1 [K04855]
* CACNA1I (120857616): voltage-dependent T-type calcium channel subunit alpha-1I [K04856]
* CACNA1S (120880100): voltage-dependent L-type calcium channel subunit alpha-1S isoform X1 [K04857]
* CACNA2D1 (120878115): voltage-dependent calcium channel subunit alpha-2/delta-1 isoform X1 [K04858]
* CACNA2D2 (120868312): voltage-dependent calcium channel subunit alpha-2/delta-2 isoform X1 [K04859]
* CACNA2D3 (120867994): voltage-dependent calcium channel subunit alpha-2/delta-3 isoform X1 [K04860]
* CACNA2D4 (120857775): voltage-dependent calcium channel subunit alpha-2/delta-4 [K04861]
* CACNB1 (120867230): voltage-dependent L-type calcium channel subunit beta-1 isoform X1 [K04862]
* CACNB2 (120869026): voltage-dependent L-type calcium channel subunit beta-2 isoform X1 [K04863]
* 120858174: voltage-dependent L-type calcium channel subunit beta-3 isoform X1 [K04864]
* 120861291: voltage-dependent L-type calcium channel subunit beta-3 isoform X1 [K04864]
* CACNB4 (120854796): voltage-dependent L-type calcium channel subunit beta-4 [K04865]
* CACNG1 (120866583): voltage-dependent calcium channel gamma-1 subunit [K04866]
* 120858571: voltage-dependent calcium channel gamma-2 subunit [K04867]
* 120861198: voltage-dependent calcium channel gamma-2 subunit [K04867]
* CACNG3 (120876205): voltage-dependent calcium channel gamma-3 subunit [K04868]
* CACNG4 (120866532): voltage-dependent calcium channel gamma-4 subunit [K04869]
* CACNG5 (120866584): voltage-dependent calcium channel gamma-5 subunit [K04870]
* CACNG6 (120871937): voltage-dependent calcium channel gamma-6 subunit [K04871]
* CACNG7 (120871940): voltage-dependent calcium channel gamma-7 subunit [K04872]
* CACNG8 (120871939): voltage-dependent calcium channel gamma-8 subunit [K04873]
* ERBB2 (120867212): receptor tyrosine-protein kinase erbB-2 [K05083; EC 2.7.10.1]
* ERBB3 (120857431): LOW QUALITY PROTEIN: receptor tyrosine-protein kinase erbB-3 [K05084; EC 2.7.10.1]
* 120854102: receptor tyrosine-protein kinase erbB-4 [K05085; EC 2.7.10.1]
* IGF1R (120875257): insulin-like growth factor 1 receptor [K05087; EC 2.7.10.1]
* PDGFRB (120863403): platelet-derived growth factor receptor beta isoform X1 [K05089; EC 2.7.10.1]
* CSF1R (120863405): macrophage colony-stimulating factor 1 receptor [K05090; EC 2.7.10.1]
* KIT (120862129): mast/stem cell growth factor receptor Kit isoform X1 [K05091; EC 2.7.10.1]
* FLT3 (120882918): receptor-type tyrosine-protein kinase FLT3 [K05092; EC 2.7.10.1]
* FGFR2 (120873875): fibroblast growth factor receptor 2 isoform X1 [K05093; EC 2.7.10.1]
* FGFR3 (120861835): fibroblast growth factor receptor 3 isoform X1 [K05094; EC 2.7.10.1]
* FGFR4 (120863866): fibroblast growth factor receptor 4 isoform X1 [K05095; EC 2.7.10.1]
* FLT1 (120882914): vascular endothelial growth factor receptor 1 isoform X1 [K05096; EC 2.7.10.1]
* FLT4 (120864345): vascular endothelial growth factor receptor 3 isoform X1 [K05097; EC 2.7.10.1]
* KDR (120862130): vascular endothelial growth factor receptor 2 isoform X1 [K05098; EC 2.7.10.1]
* MET (120878210): hepatocyte growth factor receptor isoform X1 [K05099; EC 2.7.10.1]
* EPHA2 (120854943): ephrin type-A receptor 2 isoform X1 [K05103; EC 2.7.10.1]
* TEK (120862020): angiopoietin-1 receptor isoform X1 [K05121; EC 2.7.10.1]
* 120860461: proto-oncogene tyrosine-protein kinase receptor Ret [K05126; EC 2.7.10.1]
* 120865390: proto-oncogene tyrosine-protein kinase receptor Ret [K05126; EC 2.7.10.1]
* VEGFA (120870090): vascular endothelial growth factor A isoform X1 [K05448]
* 120860535: vascular endothelial growth factor C [K05449]
* 120865839: vascular endothelial growth factor C-like [K05449]
* VEGFD (120882562): vascular endothelial growth factor D isoform X1 [K05449]
* PDGFC (120871511): platelet-derived growth factor C isoform X1 [K05450]
* PDGFD (120876152): platelet-derived growth factor D isoform X1 [K05450]
* GDNF (120879354): glial cell line-derived neurotrophic factor [K05452]
* CSF1 (120856721): macrophage colony-stimulating factor 1 [K05453]
* FLT3LG (120872135): fms-related tyrosine kinase 3 ligand [K05454]
* IGF1 (120858659): insulin-like growth factor I isoform X1 [K05459]
* HGF (120878117): hepatocyte growth factor isoform X1 [K05460]
* KITLG (120858407): kit ligand isoform X1 [K05461]
* EFNA3 (120855746): ephrin-A [K05462]
* EFNA1 (120855748): ephrin-A [K05462]
* EFNA4 (120855749): ephrin-A [K05462]
* EFNA5 (120863473): ephrin-A [K05462]
* EFNA2 (120863704): ephrin-A [K05462]
* 120860691: angiopoietin-1 [K05465]
* ANGPT1 (120879086): angiopoietin-1 isoform X1 [K05465]
* ANGPT2 (120865822): angiopoietin-2 [K05466]
* ANGPT4 (120868787): angiopoietin-4 [K05467]
* CDC25B (120868903): M-phase inducer phosphatase 2 isoform X1 [K05866; EC 3.1.3.48]
* PPP3R1 (120851376): calcineurin subunit B type 1 [K06268]
* PPP3R2 (120864045): calcineurin subunit B type 2 [K06268]
* IKBKB (120865846): inhibitor of nuclear factor kappa-B kinase subunit beta isoform X1 [K07209; EC 2.7.11.10]
* IKBKG (120881825): NF-kappa-B essential modulator isoform X1 [K07210]
* KRAS (120858492): GTPase KRas isoform X1 [K07827]
* NRAS (120856043): GTPase NRas [K07828]
* RRAS (120872127): Ras-related protein R-Ras [K07829]
* RRAS2 (120876431): ras-related protein R-Ras2 [K07830]
* MRAS (120857831): Ras-related protein M-Ras [K07831]
* RAP1B (120857713): ras-related protein Rap-1b [K07836]
* 120858556: ras-related C3 botulinum toxin substrate 2 [K07860]
* 120861180: ras-related C3 botulinum toxin substrate 2 [K07860]
* RAC3 (120866883): ras-related C3 botulinum toxin substrate 3 isoform X1 [K07861]
* RAPGEF2 (120870997): Rap guanine nucleotide exchange factor 2 [K08018]
* NF1 (120866318): neurofibromin 1 [K08052]
* RASA2 (120858056): Ras GTPase-activating protein 2 [K08053]
* TGFA (120851642): protransforming growth factor alpha isoform X1 [K08774]
* ARAF (120882071): serine\/threonine-protein kinase A-Raf isoform X1 [K08845; EC 2.7.11.1]
* AREG (120861445): amphiregulin [K09782]
* EREG (120861444): epiregulin [K09784]
* RASGRF2 (120863312): Ras-specific guanine nucleotide-releasing factor 2 [K12326]
* RASGRP2 (120874643): RAS guanyl-releasing protein 2 [K12361]
* RASGRP3 (120851660): RAS guanyl-releasing protein 3 [K12362]
* RASGRP4 (120872482): RAS guanyl-releasing protein 4 [K12363]
* NTF4 (120872158): neurotrophin 4 [K12457]
* TGFB1 (120872413): transforming growth factor beta-1 proprotein isoform X1 [K13375]
* TGFB2 (120880130): transforming growth factor beta-2 proprotein isoform X1 [K13376]
* TGFB3 (120852691): transforming growth factor beta-3 proprotein [K13377]
* IGF2 (120874172): insulin-like growth factor 2 [K13769]
* PLA2G4F (120853166): cytosolic phospholipase A2 zeta isoform X1 [K16342; EC 3.1.1.4]
* PLA2G4E (120853167): cytosolic phospholipase A2 epsilon [K16342; EC 3.1.1.4]
* PLA2G4B (120853172): cytosolic phospholipase A2 beta isoform X1 [K16342; EC 3.1.1.4]
* PLA2G4D (120853656): cytosolic phospholipase A2 delta [K16342; EC 3.1.1.4]
* PLA2G4A (120880448): cytosolic phospholipase A2 [K16342; EC 3.1.1.4]
* RPS6KA4 (120874638): ribosomal protein S6 kinase alpha-4 [K16510; EC 2.7.11.1]
* VEGFB (120874692): vascular endothelial growth factor B isoform X1 [K16858]
* PGF (120852712): placenta growth factor [K16859]
* NFATC3 (120872701): nuclear factor of activated T-cells, cytoplasmic 3 isoform X1 [K17333]
* PDGFB (120857626): platelet-derived growth factor subunit B isoform X1 [K17386]
* MAP3K21 (120865437): mitogen-activated protein kinase kinase kinase 21 [K17534; EC 2.7.11.25]
* DUSP3 (120867053): dual specificity protein phosphatase 3 [K17614; EC 3.1.3.16, 3.1.3.48]
* PTPN5 (120874867): tyrosine-protein phosphatase non-receptor type 5 [K18018; EC 3.1.3.48]
* PTPN7 (120880086): tyrosine-protein phosphatase non-receptor type 7 [K18019; EC 3.1.3.48]
* FGF1 (120863516): fibroblast growth factor 1 isoform X1 [K18496]
* FGF2 (120871375): LOW QUALITY PROTEIN: fibroblast growth factor 2 [K18497]
* DUSP9 (120881828): dual specificity protein phosphatase 9 [K18498; EC 3.1.3.16, 3.1.3.48]
* PRKCB (120876193): protein kinase C beta type isoform X1 [K19662; EC 2.7.11.13]
* PRKCG (120871941): protein kinase C gamma type [K19663; EC 2.7.11.13]
* DUSP10 (120880113): dual specificity protein phosphatase 10 [K20216; EC 3.1.3.16, 3.1.3.48]
* DUSP1 (120879670): dual specificity protein phosphatase 1 [K21278; EC 3.1.3.16, 3.1.3.48]
* DUSP6 (120858405): dual specificity protein phosphatase 6 [K21946; EC 3.1.3.16, 3.1.3.48]
* FGF23 (120857881): fibroblast growth factor 23 [K22428]
* FGF21 (120872173): fibroblast growth factor 21 [K22429]
* FGF19 (120874107): fibroblast growth factor 19 [K22603]
* NRTN (120864865): neurturin [K25414]
* PSPN (120864559): persephin [K25416]
